Pyrimidine synthesis in Bacteroides rodentium JCM 16496
Subsystem of AGORA2 Bacteroides rodentium JCM 16496, a genome-scale metabolic model of Bacteroides rodentium JCM 16496, version 2.01. It holds 12 reactions and 24 genes.

1. Carbamoyl-Phosphate Synthase (Glutamine-Hydrolysing), EC 6.3.5.5
   2 ATP + L-glutamine + Water + Bicarbonate → 2 ADP + Carbamoyl phosphate + L-glutamate + 2 proton + hydrogenphosphate  (cytosol)
   Genes: Bacteroides_rodentium_JCM_16496__.RAST.CDS.4597 and (Bacteroides_rodentium_JCM_16496__.RAST.CDS.4595 or Bacteroides_rodentium_JCM_16496__.RAST.CDS.1508 or Bacteroides_rodentium_JCM_16496__.RAST.CDS.4596)

2. aspartate carbamoyltransferase, EC 2.1.3.2
   L-aspartate + Carbamoyl phosphate → N-Carbamoyl-L-aspartate + proton + hydrogenphosphate  (cytosol)
   Genes: Bacteroides_rodentium_JCM_16496__.RAST.CDS.2934 or Bacteroides_rodentium_JCM_16496__.RAST.CDS.2935

3. Dihydroorotase, EC 3.5.2.3
   (S)-dihydroorotate + Water ⇌ N-Carbamoyl-L-aspartate + proton  (cytosol)
   Genes: Bacteroides_rodentium_JCM_16496__.RAST.CDS.4823

4. CTP Synthase (Glutamine), EC 6.3.4.2
   ATP + L-glutamine + Water + UTP → ADP + CTP + L-glutamate + 2 proton + hydrogenphosphate  (cytosol)
   Genes: Bacteroides_rodentium_JCM_16496__.RAST.CDS.2975

5. dihydoorotic acid dehydrogenase (quinone8), EC 1.3.5.2
   (S)-dihydroorotate + Ubiquinone-8 → Orotate + Ubiquinol-8  (cytosol)
   Genes: (Bacteroides_rodentium_JCM_16496__.RAST.CDS.4480 or Bacteroides_rodentium_JCM_16496__.RAST.CDS.4481) and (Bacteroides_rodentium_JCM_16496__.RAST.CDS.371 or Bacteroides_rodentium_JCM_16496__.RAST.CDS.4482)

6. Orotidine-5-phosphate pyrophosphate phosphoribosyltransferase, EC 2.4.2.10
   Orotate + 5-Phospho-alpha-D-ribose 1-diphosphate → Orotidine 5-phosphate + Diphosphate  (cytosol)
   Genes: Bacteroides_rodentium_JCM_16496__.RAST.CDS.1671

7. Orotidine-5-Phosphate Decarboxylase, EC 4.1.1.23
   proton + Orotidine 5-phosphate → Carbon dioxide + UMP  (cytosol)
   Genes: Bacteroides_rodentium_JCM_16496__.RAST.CDS.4046

8. dihydroorotic acid (menaquinone-8), EC 1.3.5.2
   (S)-dihydroorotate + Menaquinone 8 → Menaquinol 8 + Orotate  (cytosol)
   Genes: (Bacteroides_rodentium_JCM_16496__.RAST.CDS.4481 or Bacteroides_rodentium_JCM_16496__.RAST.CDS.4480) and (Bacteroides_rodentium_JCM_16496__.RAST.CDS.4482 or Bacteroides_rodentium_JCM_16496__.RAST.CDS.371)

9. Uridine Kinase (ATP:Uridine), EC 2.7.1.213, 2.7.1.48
   ATP + Uridine → ADP + proton + UMP  (cytosol)
   Genes: Bacteroides_rodentium_JCM_16496__.RAST.CDS.5203 or Bacteroides_rodentium_JCM_16496__.RAST.CDS.3327

10. uridine kinase (GTP:Uridine), EC 2.7.1.48
   GTP + Uridine → GDP + proton + UMP  (cytosol)
   Genes: Bacteroides_rodentium_JCM_16496__.RAST.CDS.3327 or Bacteroides_rodentium_JCM_16496__.RAST.CDS.5203

11. uridine kinase (ITP:Uridine), EC 2.7.1.48
   ITP(3-) + Uridine → proton + IDP(3-) + UMP  (cytosol)
   Genes: Bacteroides_rodentium_JCM_16496__.RAST.CDS.5203 or Bacteroides_rodentium_JCM_16496__.RAST.CDS.3327

12. yUMP synthetase, EC 4.2.1.70
   alpha-D-Ribose 5-phosphate + uracil ⇌ Water + Pseudouridine 5-phosphate  (cytosol)
   Genes: (Bacteroides_rodentium_JCM_16496__.RAST.CDS.2111 and Bacteroides_rodentium_JCM_16496__.RAST.CDS.4072) or (unknown gene and (Bacteroides_rodentium_JCM_16496__.RAST.CDS.1511 or Bacteroides_rodentium_JCM_16496__.RAST.CDS.1512) and (Bacteroides_rodentium_JCM_16496__.RAST.CDS.1648 or Bacteroides_rodentium_JCM_16496__.RAST.CDS.1649) and unknown gene and Bacteroides_rodentium_JCM_16496__.RAST.CDS.1971 and Bacteroides_rodentium_JCM_16496__.RAST.CDS.466)